Murein Recycling in Vibrio scophthalmi VS 12
Subsystem of EMBL GEMs Vibrio scophthalmi VS 12, a genome-scale metabolic model of Vibrio scophthalmi VS 12. It holds 31 reactions and 27 genes.
The model file names no subsystems; reactions are grouped by the subsystem or pathway that their identifiers have in BiGG, VMH, KEGG or MetaCyc, so a group may be only a fragment of its pathway.

1. L-alanyl-gamma-glutamate epimerase, EC 5.1.1.20
   L-alanine-D-glutamate ⇌ L-alanine-L-glutamate  (cytosol)

2. L-alanyl-gamma-L-glutamate peptidase, EC 3.4.13.18
   L-alanine-L-glutamate + H2O → L-Alanine + L-Glutamate  (cytosol)
   Genes: WP_065429889.1

3. Murein D,D-endopeptidase (murein3px4p) (periplasm)
   H2O + Two disacharide linked murein units, tripeptide crosslinked tetrapeptide (A2pm->D-ala) (middle of chain) → Two linked disacharide tetrapeptide and tripeptide murein units (uncrosslinked, middle of chain)  (periplasm)
   Genes: WP_065429836.1 or WP_083181376.1

4. Murein lytic transglycosylase (murein4p3p) (periplasm)
   Two linked disacharide tetrapeptide and tripeptide murein units (uncrosslinked, middle of chain) → N-Acetyl-D-glucosamine(anhydrous)N-Acetylmuramyl-tripeptide + N-Acetyl-D-glucosamine(anhydrous)N-Acetylmuramyl-tetrapeptide  (periplasm)
   Genes: WP_005593254.1 or mltF [WP_005593285_1] or mltA [WP_005594206_1] or mltC [WP_005595619_1] or WP_065429860.1 or WP_065429911.1

5. N-Acetyl-D-glucosamine(anhydrous)N-Acetylmuramyl-tripeptide amidase (periplasm)
   N-Acetyl-D-glucosamine(anhydrous)N-Acetylmuramyl-tripeptide + H2O → L-alanine-D-glutamate-meso-2,6-diaminoheptanedioate + N-Acetyl-D-glucosamine(anhydrous)N-Acetylmuramic acid  (periplasm)
   Genes: RJD38_RS04980 [WP_005595158_1]

6. Tripeptide (LalaDgluMdap) transport via ABC system (periplasm)
   ATP [cytosol] + H2O [cytosol] + L-alanine-D-glutamate-meso-2,6-diaminoheptanedioate [periplasm] → L-alanine-D-glutamate-meso-2,6-diaminoheptanedioate [cytosol] + ADP [cytosol] + H+ [cytosol] + Phosphate [cytosol]
   Genes: oppB [WP_005596057_1] and oppC [WP_005596058_1] and oppD [WP_005596059_1] and WP_065430135.1 and WP_065430136.1

7. UDP-N-acetylmuramate:L-alanyl-gamma-D-glutamyl-meso-diaminopimelate ligase
   L-alanine-D-glutamate-meso-2,6-diaminoheptanedioate + ATP + UDP-N-acetylmuramate → ADP + H+ + Phosphate + UDP-N-acetylmuramoyl-L-alanyl-D-gamma-glutamyl-meso-2,6-diaminopimelate  (cytosol)
   Genes: WP_065431001.1

8. GlcNAc-anhMurNAc transport in via proton symport (periplasm)
   N-Acetyl-D-glucosamine(anhydrous)N-Acetylmuramic acid [periplasm] + H+ [periplasm] → N-Acetyl-D-glucosamine(anhydrous)N-Acetylmuramic acid [cytosol] + H+ [cytosol]
   Genes: WP_065429879.1

9. N-Acetyl-D-glucosamine(anhydrous)N-Acetylmuramyl beta -1,4-N-acetylglucosaminidase
   N-Acetyl-D-glucosamine(anhydrous)N-Acetylmuramic acid + H2O → N-Acetyl-D-glucosamine + 1,6-anhydrous-N-Acetylmuramate  (cytosol)
   Genes: nagZ [WP_005596154_1]

10. N-acetylglucosamine kinase, EC 2.7.1.59
   N-Acetyl-D-glucosamine + ATP → N-Acetyl-D-glucosamine 6-phosphate + ADP + H+  (cytosol)
   Genes: nagK [WP_005599068_1]

11. 1,6-anhydrous-N-Acetylmuramate kinase
   1,6-anhydrous-N-Acetylmuramate + ATP + H2O → N-acetylmuramate 6-phosphate + ADP + H+  (cytosol)
   Genes: WP_065429853.1

12. GlcNAc-anhMurNAc tripeptide transport in via proton symport (periplasm)
   N-Acetyl-D-glucosamine(anhydrous)N-Acetylmuramyl-tripeptide [periplasm] + H+ [periplasm] → N-Acetyl-D-glucosamine(anhydrous)N-Acetylmuramyl-tripeptide [cytosol] + H+ [cytosol]
   Genes: WP_065429879.1

13. N-Acetyl-D-glucosamine(anhydrous)N-Acetylmuramyl-tripeptide amidase
   N-Acetyl-D-glucosamine(anhydrous)N-Acetylmuramyl-tripeptide + H2O → L-alanine-D-glutamate-meso-2,6-diaminoheptanedioate + N-Acetyl-D-glucosamine(anhydrous)N-Acetylmuramic acid  (cytosol)
   Genes: WP_065429815.1

14. N-Acetyl-D-glucosamine(anhydrous)N-Acetylmuramyl-tripeptide beta -1,4-N-acetylglucosaminidase
   N-Acetyl-D-glucosamine(anhydrous)N-Acetylmuramyl-tripeptide + H2O → N-Acetyl-D-glucosamine + 1,6-anhydrous-N-Acetylmuramyl-tripeptide  (cytosol)
   Genes: nagZ [WP_005596154_1]

15. Anhydrous-N-Acetylmuramyl-tripeptide amidase
   1,6-anhydrous-N-Acetylmuramyl-tripeptide + H2O → L-alanine-D-glutamate-meso-2,6-diaminoheptanedioate + 1,6-anhydrous-N-Acetylmuramate  (cytosol)
   Genes: WP_065429815.1

16. N-Acetyl-D-glucosamine(anhydrous)N-Acetylmuramyl-tetrapeptide amidase (periplasm)
   N-Acetyl-D-glucosamine(anhydrous)N-Acetylmuramyl-tetrapeptide + H2O → L-alanine-D-glutamate-meso-2,6-diaminoheptanedioate-D-alanine + N-Acetyl-D-glucosamine(anhydrous)N-Acetylmuramic acid  (periplasm)
   Genes: RJD38_RS04980 [WP_005595158_1]

17. Tetrapeptide (LalaDgluMdapDala) transport via ABC system (periplasm)
   ATP [cytosol] + H2O [cytosol] + L-alanine-D-glutamate-meso-2,6-diaminoheptanedioate-D-alanine [periplasm] → L-alanine-D-glutamate-meso-2,6-diaminoheptanedioate-D-alanine [cytosol] + ADP [cytosol] + H+ [cytosol] + Phosphate [cytosol]
   Genes: oppB [WP_005596057_1] and oppC [WP_005596058_1] and oppD [WP_005596059_1] and WP_065430135.1 and WP_065430136.1

18. UDP-N-acetylmuramate:L-alanyl-gamma-D-glutamyl-meso-diaminopimelate-D-alanine ligase
   L-alanine-D-glutamate-meso-2,6-diaminoheptanedioate-D-alanine + ATP + UDP-N-acetylmuramate → ADP + H+ + Phosphate + UDP-N-acetylmuramoyl-L-alanyl-D-gamma-glutamyl-meso-2,6-diaminopimelate-D-alanine  (cytosol)
   Genes: WP_065431001.1

19. UDP-N-acetylmuramoyl-L-alanyl-D-gamma-glutamyl-meso-2,6-diaminopimelate-D-alanine L,D-carboxypeptidase
   H2O + UDP-N-acetylmuramoyl-L-alanyl-D-gamma-glutamyl-meso-2,6-diaminopimelate-D-alanine → D-Alanine + UDP-N-acetylmuramoyl-L-alanyl-D-gamma-glutamyl-meso-2,6-diaminopimelate  (cytosol)

20. GlcNAc-anhMurNAc tetrapeptide transport in via proton symport (periplasm)
   N-Acetyl-D-glucosamine(anhydrous)N-Acetylmuramyl-tetrapeptide [periplasm] + H+ [periplasm] → N-Acetyl-D-glucosamine(anhydrous)N-Acetylmuramyl-tetrapeptide [cytosol] + H+ [cytosol]
   Genes: WP_065429879.1

21. N-Acetyl-D-glucosamine(anhydrous)N-Acetylmuramyl-tetrapeptide amidase
   N-Acetyl-D-glucosamine(anhydrous)N-Acetylmuramyl-tetrapeptide + H2O → L-alanine-D-glutamate-meso-2,6-diaminoheptanedioate-D-alanine + N-Acetyl-D-glucosamine(anhydrous)N-Acetylmuramic acid  (cytosol)
   Genes: WP_065429815.1

22. N-Acetyl-D-glucosamine(anhydrous)N-Acetylmuramyl-tetrapeptide beta -1,4-N-acetylglucosaminidase
   N-Acetyl-D-glucosamine(anhydrous)N-Acetylmuramyl-tetrapeptide + H2O → N-Acetyl-D-glucosamine + 1,6-anhydrous-N-Acetylmuramyl-tetrapeptide  (cytosol)
   Genes: nagZ [WP_005596154_1]

23. Anhydrous-N-Acetylmuramyl-tetrapeptide amidase
   1,6-anhydrous-N-Acetylmuramyl-tetrapeptide + H2O → L-alanine-D-glutamate-meso-2,6-diaminoheptanedioate-D-alanine + 1,6-anhydrous-N-Acetylmuramate  (cytosol)
   Genes: WP_065429815.1

24. Murein D,D-endopeptidase (murein5px4p) (periplasm)
   H2O + Two disacharide linked murein units, pentapeptide crosslinked tetrapeptide (A2pm->D-ala) (middle of chain) → Two linked disacharide pentapeptide and tetrapeptide murein units (uncrosslinked, middle of chain)  (periplasm)
   Genes: WP_065429836.1 or WP_083181376.1

25. Murein D,D-endopeptidase (murein4px4px4p) (periplasm)
   H2O + Three disacharide linked murein units (tetrapeptide crosslinked tetrapeptide (A2pm->D-ala) & tetrapeptide corsslinked tetrapeptide (A2pm->D-ala)) (middle of chain) → Three disacharide linked murein units (tetrapeptide crosslinked tetrapeptide (A2pm->D-ala), one uncrosslinked tetrapaptide) (middle of chain)  (periplasm)
   Genes: WP_065429836.1 or WP_083181376.1

26. Murein lytic transglycosylase (murein4px4p4p) (periplasm)
   Three disacharide linked murein units (tetrapeptide crosslinked tetrapeptide (A2pm->D-ala), one uncrosslinked tetrapaptide) (middle of chain) → N-Acetyl-D-glucosamine(anhydrous)N-Acetylmuramyl-tetrapeptide + Two disacharide linked murein units, tetrapeptide corsslinked tetrapeptide (A2pm->D-ala) (middle of chain)  (periplasm)
   Genes: WP_005593254.1 or mltF [WP_005593285_1] or mltA [WP_005594206_1] or mltC [WP_005595619_1] or WP_065429860.1 or WP_065429911.1

27. Murein D,D-endopeptidase (murein4px4p) (periplasm)
   H2O + Two disacharide linked murein units, tetrapeptide corsslinked tetrapeptide (A2pm->D-ala) (middle of chain) → Two linked disacharide tetrapeptide murein units (uncrosslinked, middle of chain)  (periplasm)
   Genes: WP_065429836.1 or WP_083181376.1

28. Murein lytic transglycosylase (murein4p4p) (periplasm)
   Two linked disacharide tetrapeptide murein units (uncrosslinked, middle of chain) → 2 N-Acetyl-D-glucosamine(anhydrous)N-Acetylmuramyl-tetrapeptide  (periplasm)
   Genes: WP_005593254.1 or mltF [WP_005593285_1] or mltA [WP_005594206_1] or mltC [WP_005595619_1] or WP_065429860.1 or WP_065429911.1

29. Murein L,D-endopeptidase (murein3px3p) (periplasm)
   H2O + Two disacharide linked murein units, tripeptide crosslinked tripeptide (A2pm->A2pm) (middle of chain) → Two linked disacharide tripeptide murein units (uncrosslinked, middle of chain)  (periplasm)
   Genes: nlpD [WP_005598103_1] or RJD38_RS09515 [WP_065429858_1] or WP_065429978.1 or WP_065430081.1 or WP_065430948.1 or WP_065431023.1

30. Murein lytic transglycosylase (murein3p3p) (periplasm)
   Two linked disacharide tripeptide murein units (uncrosslinked, middle of chain) → 2 N-Acetyl-D-glucosamine(anhydrous)N-Acetylmuramyl-tripeptide  (periplasm)
   Genes: WP_005593254.1 or mltF [WP_005593285_1] or mltA [WP_005594206_1] or mltC [WP_005595619_1] or WP_065429860.1 or WP_065429911.1

31. Murein L,D-endopeptidase (murein5px3p) (periplasm)
   H2O + Two disacharide linked murein units, pentapeptide corsslinked tripeptide (A2pm->A2pm) (middle of chain) → Two linked disacharide pentapeptide and tripeptide murein units (uncrosslinked, middle of chain)  (periplasm)
   Genes: nlpD [WP_005598103_1] or RJD38_RS09515 [WP_065429858_1] or WP_065429978.1 or WP_065430081.1 or WP_065430948.1 or WP_065431023.1

Genes: oppB, oppC, oppD, WP_065430135.1, WP_065430136.1, nagK, WP_065429815.1, RJD38_RS04980, nagZ, WP_065429879.1, WP_065429853.1, WP_065429889.1, WP_065429836.1, WP_083181376.1, nlpD, RJD38_RS09515, WP_065429978.1, WP_065430081.1, WP_065430948.1, WP_065431023.1, WP_005593254.1, mltF, mltA, mltC, WP_065429860.1, WP_065429911.1, WP_065431001.1